EMBL GEMs Allokutzneria albata DSM 44149: genome-scale metabolic model of Allokutzneria albata DSM 44149
Built automatically with CarveMe from the RefSeq genome (Machado et al. 2018, PMID 30192979).

The model has 1770 reactions, 1215 metabolites and 1133 genes. Metabolites by compartment: cytosol 852, periplasm 184, extracellular space 179.
The model file names no subsystems; reactions are grouped by the subsystem or pathway that their identifiers have in BiGG, VMH, KEGG or MetaCyc, so a group may be only a fragment of its pathway.

Subsystems (reactions, genes):
- Exchange and demand reactions: 178, 0
- Transport, Inner Membrane: 145, 84
- Cofactor and Prosthetic Group Biosynthesis: 131, 136
- Nucleotide Salvage Pathway: 108, 75
- Alternate Carbon Metabolism: 105, 127
- Cell Envelope Biosynthesis: 105, 57
- Transport: 99, 103
- Glycerophospholipid metabolism: 89, 25
- Transport, Outer Membrane Porin: 53, 1
- Membrane Lipid Metabolism: 51, 32
- Transport, extracellular: 45, 31
- Arginine and proline metabolism: 38, 44
- Inorganic Ion Transport and Metabolism: 32, 18
- Reactions with no subsystem: 26, 20
- Glycolysis / Gluconeogenesis: 24, 37
- Murein Recycling: 22, 15
- Methionine Metabolism: 22, 19
- Purine and Pyrimidine Biosynthesis: 20, 25
- Tyrosine, Tryptophan, and Phenylalanine Metabolism: 20, 26
- Oxidative Phosphorylation: 18, 51
- Valine, leucine, and isoleucine metabolism: 17, 17
- Histidine metabolism: 17, 21
- Threonine and Lysine Metabolism: 14, 25
- Transport, Outer Membrane: 13, 1
- Carbohydrates and related molecules: 13, 9
- Membrane Metabolism: 13, 6
- Folate Metabolism: 13, 17
- Citric Acid Cycle: 12, 20
- Pyruvate metabolism: 11, 13
- Cysteine Metabolism: 11, 21
- Fatty Acid Metabolism: 11, 7
- Pentose phosphate pathway: 10, 14
- Nitrogen metabolism: 9, 12
- Glycine and Serine Metabolism: 9, 17
- PHAs Metabolism: 8, 1
- Aromatic Compound degradation: 8, 8
- Alanine and Aspartate Metabolism: 8, 14
- Redox Metabolism: 8, 11
- Phosphate and sulfur: 8, 2
- Tyrosine metabolism: 7, 7
- Vitamins and Cofactor Biosynthesis: 7, 5
- Amino acids and related molecules: 7, 7
- Murein Biosynthesis: 7, 3
- Aromatic Compounds Degradation, B Ketoadipate pathway: 6, 6
- Lipids: 6, 6
- Lysine metabolism: 6, 6
- Fatty acid activation: 6, 8
- Sulfur metabolism: 5, 4
- 4 hydroxyphenylacetate catabolism: 5, 5
- Polyprenyl Metabolism: 5, 2
- Central Metabolism: 5, 10
- Glutamate metabolism: 5, 9
- Anaplerotic Reactions: 5, 6
- TCA cycle: 4, 7
- Methylglyoxal Metabolism: 4, 10
- Starch and sucrose metabolism: 4, 5
- Other Amino Acid Metabolism: 4, 4
- Valine, leucine and isoleucine degradation: 4, 3
- Fructose and mannose metabolism: 4, 5
- Glyoxylate Metabolism: 4, 4
- Glycolysis: 3, 2
- Aromatic Acid Breakdown: 3, 3
- Fatty Acid Degradation: 3, 9
- Riboflavin metabolism: 3, 3
- Propanoate metabolism: 3, 8
- Nucleotide Metabolism: 3, 4
- Amino Acid Metabolism: 3, 5
- Glycerolipid metabolism: 3, 5
- Purine metabolism: 3, 3
- Glycine, serine and threonine metabolism: 3, 3
- Pyrimidine metabolism: 3, 3
- Membrane bioenergetics: 3, 3
- Galactose metabolism: 3, 2
- Putative Transporters: 3, 1
- Glyoxylate and dicarboxylate metabolism: 3, 4
- Glycine, serine, alanine, and threonine metabolism: 3, 4
- Fatty acid synthesis: 3, 2
- Pentose and glucuronate interconversions: 3, 3
- Purine synthesis: 2, 1
- Alternate Carbon and Nitrogen source, Amines and Polyamines Metabolism: 2, 2
- Butanoate metabolism: 2, 5
- Glucan Metabolism: 2, 3
- Glutathione metabolism: 2, 3
- Channel-type facilitator: 2, 5
- Laminarine Metabolism: 2, 3
- Sugar Metabolism: 2, 2
- NAD Metabolism: 2, 1
- Biomass and maintenance functions: 2, 3
- Gluconeogenesis: 2, 4
- Cofactor Metabolism: 2, 2
- Xylan Metabolism: 2, 2
- Benzoate degradation: 1, 1
- Urea cycle and metabolism of amino groups: 1, 1
- Aminosugars metabolism: 1, 1
- Nucleotides and nucleic acids: 1, 0
- Thiamine metabolism: 1, 1
- IMP Biosynthesis: 1, 3
- Ubiquinone Biosynthesis: 1, 1
- Urea cycle/amino group metabolism: 1, 2
- Transport, ABC system: 1, 3
- Lysine biosynthesis: 1, 1
- Folate biosynthesis: 1, 0
- Phenylacetyl-CoA pathway: 1, 3
- Methane metabolism: 1, 2
- Respiratory chain: 1, 2
- One carbon pool by folate: 1, 4
- Terpenoid backbone biosynthesis: 1, 2
- Fatty acid elongation: 1, 2
- Inositol phosphate metabolism: 1, 1
- 1 2 Propanediol Catabolism: 1, 1
- Inositol Metabolism: 1, 2
- Nicotinate and nicotinamide metabolism: 1, 1
- Other: 1, 0
- Photorespiration/Glyoxylate Degredation: 1, 0
- Phenylalanine metabolism: 1, 5
- Respiration: 1, 1
- CoA Biosynthesis: 1, 1
- Vitamin B6 metabolism: 1, 1
- Pyridoxine Metabolism: 1, 1
- Alternate Carbon source: 1, 0
- Nucleotides: 1, 2
- Secondary transporters: 1, 0
- Oxidoreduction of electron transfer metabolites: 1, 1
- Lipopolysaccharide biosynthesis: 1, 1
- Cofactor and Prosthetic Group Metabolism: 1, 4
- Tryptophan metabolism: 1, 4
- UREA CYCLE: 1, 3

Biomass reaction Biomass reaction: 0.000215957 10-Formyltetrahydrofolate + 0.497466 L-Alanine + 0.000215957 S-Adenosyl-L-methionine + 0.286451 L-Arginine + 0.233442 L-Asparagine + 0.233442 L-Aspartate + 52.4155 ATP + 0.00504062 Calcium + 0.00504062 Chloride + 0.000557809 Coenzyme A + 9.68419e-05 Co2+ + 0.129292 CTP + 0.000686609 Cu2+ + 0.0886878 L-Cysteine + 0.0253397 DATP + 0.0261638 DCTP + 0.0261638 DGTP + 0.0253397 DTTP + 0.000215957 Flavin adenine dinucleotide oxidized + 0.00650293 Fe2+ + 0.00756142 Fe3+ + 0.254849 L-Glutamine + 0.254849 L-Glutamate + 0.59329 Glycine + 0.208303 GTP + 47.0666 H2O + 0.0917461 L-Histidine + 0.281354 L-Isoleucine + 0.189029 Potassium + 0.436303 L-Leucine + 0.332324 L-Lysine + 0.148832 L-Methionine + 0.00840103 Magnesium + 0.000215957 5,10-Methylenetetrahydrofolate + 0.000669178 Mn2+ + 9.68419e-05 Menaquinol 8 + 0.00177318 Nicotinamide adenine dinucleotide + 0.000432883 Nicotinamide adenine dinucleotide phosphate + 0.179414 L-Phenylalanine + 0.214074 L-Proline + 0.000215957 Pyridoxal 5'-phosphate + 0.000215957 Riboflavin + 0.208977 L-Serine + 0.004201 Sulfate + 0.000215957 5,6,7,8-Tetrahydrofolate + 0.000215957 Thiamine diphosphate + 0.245675 L-Threonine + 0.0550478 L-Tryptophan + 0.133541 L-Tyrosine + 0.0968419 Undecaprenyl-diphospho-N-acetylmuramoyl-(N-acetylglucosamine)-L-ala-D-glu-meso-2,6-diaminopimeloyl-D-ala-D-ala + 0.139553 UTP + 0.409798 L-Valine + 0.000330231 Zinc => 52.2462 ADP + 52.2462 H+ + 52.242 Phosphate + 0.749462 Diphosphate